Reactions with no subsystem in Flavonifractor plautii ERR1022420
Subsystem of AGORA2 Flavonifractor plautii ERR1022420, a genome-scale metabolic model of Flavonifractor plautii ERR1022420, version 2.01. It holds 8 reactions and 17 genes.

reaction | equation | compartment | EC | gene rule | PMID
ATP synthase (four protons for one ATP) | ADP [cytosol] + 4 H+ [extracellular space] + phosphate [cytosol] -> ATP [cytosol] + H2O [cytosol] + 3 H+ [cytosol] | several | 3.6.3.14 | unknown gene and ERR1022420.contigs.RAST.CDS.5018 and unknown gene and ERR1022420.contigs.RAST.CDS.5020 and unknown gene and ERR1022420.contigs.RAST.CDS.5016 and ERR1022420.contigs.RAST.CDS.5017 and unknown gene and ERR1022420.contigs.RAST.CDS.5019 | -
cytochrome oxidase bd (ubiquinol-8: 2 protons) | 2 H+ [cytosol] + 0.5 O2 [cytosol] + Ubiquinol-8 [cytosol] -> H2O [cytosol] + 2 H+ [extracellular space] + Ubiquinone-8 [cytosol] | several | 1.10.3.14 | (ERR1022420.contigs.RAST.CDS.6027 or ERR1022420.contigs.RAST.CDS.175 or ERR1022420.contigs.RAST.CDS.4393 or ERR1022420.contigs.RAST.CDS.2745 or ERR1022420.contigs.RAST.CDS.2186) and (ERR1022420.contigs.RAST.CDS.2185 or ERR1022420.contigs.RAST.CDS.4394) and unknown genes | -
hydrogenase (ubiquinone-8: 2 protons) | Hydrogen [cytosol] + 2 H+ [cytosol] + Ubiquinone-8 [cytosol] -> 2 H+ [extracellular space] + Ubiquinol-8 [cytosol] | several | 1.12.99.6 | unknown genes and ERR1022420.contigs.RAST.CDS.6100 | -
NADH dehydrogenase (menaquinone-8 & 0 protons) | H+ + Menaquinone 8 + NADH -> Menaquinol 8 + NAD+ | cytosol | 1.6.5.3 | ERR1022420.contigs.RAST.CDS.1162 | -
NADH dehydrogenase (ubiquinone-8 ) | H+ + NADH + Ubiquinone-8 -> NAD+ + Ubiquinol-8 | cytosol | 1.6.5.3 | ERR1022420.contigs.RAST.CDS.1162 | -
NADH dehydrogenase (ubiquinone-8 & 3.5 protons) | 4.5 H+ [cytosol] + NADH [cytosol] + Ubiquinone-8 [cytosol] -> 3.5 H+ [extracellular space] + NAD+ [cytosol] + Ubiquinol-8 [cytosol] | several | 1.6.5.3 | unknown genes and ERR1022420.contigs.RAST.CDS.4212 and unknown genes and (ERR1022420.contigs.RAST.CDS.6101 or ERR1022420.contigs.RAST.CDS.6102) and unknown genes | -
NADH dehydrogenase (demethylmenaquinone-8 & 0 protons) | 2-Demethylmenaquinone 8 + H+ + NADH -> 2-Demethylmenaquinol 8 + NAD+ | cytosol | 1.6.5.3 | ERR1022420.contigs.RAST.CDS.1162 | -
bio1 | 0.0030965 10-Formyltetrahydrofolate + 0.0030965 2-Demethylmenaquinone 8 + 0.0030965 5-Methyltetrahydrofolate + 0.0030965 acyl carrier protein + 0.025011 Peptidoglycan polymer (n subunits) + 0.0030965 Adenosylcobalamin + 0.42793 L-alanine + 0.0030965 S-Adenosyl-L-methionine + 0.2467 L-arginine + 0.20083 L-asparagine + 0.20083 L-aspartate + 40.1102 ATP + 0.0030965 calcium(2+) + 0.0030965 Chloride + 0.010648 cardiolipin (tetraoctadecanoyl, n-C18:0) + 0.010648 cardiolipin (14-methyl-hexadecanoyl, anteiso-C17) + 0.010648 cardiolipin (15-methyl-hexadecanoyl, iso-C17) + 0.0030965 CoA + 0.0030965 Co2+ + 0.084104 CTP + 0.0030965 Cu2+ + 0.076147 L-cysteine + 0.012743 dATP + 0.019295 dCTP + 0.019295 dGTP + DNA replication + 0.012743 dTTP + 0.0030965 FAD + 0.0030965 Fe2+ + 0.0030965 Fe3+ + 0.21909 L-glutamine + 0.21909 L-glutamate + 0.50987 Glycine + 0.001806 glycerol teichoic acid (n=45), linked, unsubstituted + 0.001806 glycerol teichoic acid (n=45), linked, D-ala substituted + 0.001806 glycerol teichoic acid (n=45), linked, glucose substituted + 0.0030965 Reduced glutathione + 0.13541 GTP + 35.5403 H2O + 0.079264 L-histidine + 0.2418 L-isoleucine + 0.0030965 potassium + 0.37539 L-leucine + 0.28544 L-lysine + 0.1278 L-methionine + 0.0030965 magnesium + 0.0030965 Mn2+ + 0.0030965 Menaquinone 8 + 0.0030965 NAD+ + 0.0030965 NADP+ + 0.010648 phosphatidylethanolamine (dioctadecanoyl, n-C18:0) + 0.010648 Phosphatidylethanolamine (14-methyl-hexadecanoyl, anteiso-C17) + 0.010648 Phosphatidylethanolamine (15-methyl-hexadecanoyl, iso-C17) + 0.010648 Phosphatidylglycerol (dioctadecanoyl, n-C18:0) + 0.010648 Phosphatidylglycerol (14-methyl-hexadecanoyl, anteiso-C17) + 0.010648 Phosphatidylglycerol (15-methyl-hexadecanoyl, iso-C17) + 0.15452 L-phenylalanine + 0.0030965 Protoheme + 0.18435 L-proline + Protein biosynthesis + 0.0030965 Putrescine + 0.0030965 Pyridoxal 5-phosphate + 0.0030965 Ubiquinone-8 + 0.0030965 Riboflavin + RNA transcription + 0.17946 L-serine + 0.0030965 Siroheme + 0.0030965 sulfate + 0.0030965 Spermidine + 0.001885 minor teichoic acid (acetylgalactosamine glucose phosphate, n=30) + 0.0030965 5,6,7,8-Tetrahydrofolate + 0.0030965 Thiamine diphosphate + 0.21107 L-threonine + 0.047202 L-tryptophan + 0.12068 L-tyrosine + 0.025011 Undecaprenyl diphosphate + 0.090832 UTP + 0.35223 L-valine + 0.0030965 Zinc -> 0.025011 Peptidoglycan polymer (n-1 subunits) + 40 ADP + 0.0030965 apoprotein + Produced biomass + 0.0030965 Cobinamide + 0.0030965 5,6-Dimethylbenzimidazole + 40 H+ + 39.9969 phosphate + 0.48459 Diphosphate | cytosol | - | - | -